Vitamin B12 metabolism in Bacteroides pectinophilus ATCC 43243
Subsystem of AGORA2 Bacteroides pectinophilus ATCC 43243, a genome-scale metabolic model of Bacteroides pectinophilus ATCC 43243, version 2.01. It holds 27 reactions and 20 genes.

- ATP + Cobinamide + H+ <-> Adenosyl cobinamide + triphosphate(5-) in the cytosol. Cobinamide adenyltransferase (EC 2.5.1.17), encoded by 483218.5.peg.1167.
- Adenosyl cobinamide + ATP -> Adenosyl cobinamide phosphate + ADP + H+ in the cytosol. Adenosyl cobinamide kinase (EC 2.7.1.156), encoded by 483218.5.peg.1161.
- Adenosyl cobinamide phosphate + GTP + H+ -> Adenosine-GDP-cobinamide + Diphosphate in the cytosol. Adenosyl cobinamide phosphate guanyltransferase (EC 2.7.1.156), encoded by 483218.5.1161_35.peg.
- Adenosine-GDP-cobinamide + N1-(alpha-D-ribosyl)-5,6-dimethylbenzimidazole -> Adenosylcobalamin + GMP + H+ in the cytosol. Adenosylcobalamin 5-phosphate synthase (EC 3.1.3.73), encoded by 483218.5.1162_37.peg.
- ATP + Cob(I)alamin + H+ <-> Adenosylcobalamin + triphosphate(5-) in the cytosol. cob(I)alamin adenosyltransferase (EC 2.5.1.17), encoded by 483218.5.peg.1167.
- Adenosyl cobinamide + GTP -> Adenosyl cobinamide phosphate + GDP + H+ in the cytosol. Adenosyl cobinamide kinase (GTP) (EC 2.7.1.156), encoded by 483218.5.peg.1161.
- S-Adenosyl-L-methionine + cobalt-precorrin 3 -> S-Adenosyl-L-homocysteine + cobalt-precorrin 4 in the cytosol. precorrin-3B C17-methyltransferase (EC 2.1.1.131), encoded by 483218.5.441_9.peg.
- S-Adenosyl-L-methionine + cobalt-precorrin 5 + H2O -> Acetaldehyde + S-Adenosyl-L-homocysteine + cobalt-precorrin 6 + H+ in the cytosol. precorrin-5 C1-methyltransferase (EC 2.1.1.-), encoded by 483218.5.peg.636.
- cobalt-precorrin 6 + H+ + NADPH -> cobalt-dihydro-precorrin 6 + NADP+ in the cytosol. precorrin-6A reductase (EC 1.3.1.54), encoded by 483218.5.442_15_21_17.peg.
- 2 S-Adenosyl-L-methionine + cobalt-dihydro-precorrin 6 -> 2 S-Adenosyl-L-homocysteine + CO2 + cobalt-precorrin 8 + H+ in the cytosol. precorrin-6Y C5,15-methyltransferase (decarboxylating) (EC 2.1.1.132), encoded by 483218.5.442_15_21_17.peg.
- cobalt-precorrin 8 <-> Cobyrinate in the cytosol. precorrin-8X methylmutase (EC 5.4.1.2), encoded by 483218.5.632.peg.
- 2 ATP + Cobyrinate + 2 L-glutamine + H2O -> 2 ADP + Cob(II)yrinate a,c diamide + 2 L-glutamate + H+ + Diphosphate in the cytosol. Cob(II)yrinate a,c-diamide synthase (glutamine-hydrolysing) (EC 6.3.1.-), encoded by 483218.5.1158_27.peg or 483218.5.1159.peg.
- 2 Cob(II)yrinate a,c diamide + NADH -> 2 Cob(I)yrinate a,c diamide + H+ + NAD+ in the cytosol. cob(II)yrinic acid a,c-diamide reductase (EC 1.16.8.1), encoded by 483218.5.peg.1158 or 483218.5.peg.1159.
- ATP + Cob(I)yrinate a,c diamide + H+ -> Adenosyl cobyrinate diamide + triphosphate(5-) in the cytosol. cob(I)yrinic acid a,c-diamide adenosyltransferase (EC 2.5.1.17), encoded by 483218.5.1167_31.peg.
- Adenosyl cobyrinate diamide + 4 ATP + 4 L-glutamine + 4 H2O -> adenosyl-cobyric acid + 4 ADP + 4 L-glutamate + 4 H+ + 4 phosphate in the cytosol. adenosylcobyric acid synthase (glutamine-hydrolysing) (EC 6.3.5.10), encoded by 483218.5.1166.peg.
- adenosyl-cobyric acid + 1-Aminopropan-2-ol + ATP -> Adenosyl cobinamide + ADP + H+ + phosphate in the cytosol. adenosylcobinamide-phosphate synthase (EC 6.3.1.10), encoded by 483218.5.1161_35.peg.
- adenosyl-cobyric acid + D-1-Aminopropan-2-ol O-phosphate + ATP -> Adenosyl cobinamide phosphate + ADP + H+ + phosphate in the cytosol. adenosylcobinamide-phosphate synthase (EC 6.3.1.10), encoded by 483218.5.1165.peg.
- cobalt-precorrin 5 + H2O -> Acetaldehyde + Cobalt-precorrin-5b + H+ in the cytosol. Precorrin-5 C1-methyltransferase, step 1, encoded by 483218.5.440.peg.
- S-Adenosyl-L-methionine + Cobalt-precorrin-5b -> S-Adenosyl-L-homocysteine + cobalt-precorrin 6 in the cytosol. Precorrin-5 C1-methyltransferase, step 2, encoded by 483218.5.636_13.peg.
- S-Adenosyl-L-methionine + Precorrin 3B -> S-Adenosyl-L-homocysteine + 3 H+ + Precorrin 4 in the cytosol. precorrin-3B C17-methyltransferase (EC 2.1.1.131), encoded by 483218.5.441_9.peg.
- S-Adenosyl-L-methionine + Precorrin 4 -> S-Adenosyl-L-homocysteine + H+ + Precorrin 5 in the cytosol. precorrin-4 C11-methyltransferase (EC 2.1.1.133), encoded by 483218.5.439.peg.
- S-Adenosyl-L-methionine + dihydrosirohydrochlorin -> S-Adenosyl-L-homocysteine + H+ + Precorrin 3 A in the cytosol. precorrin-2 C20-methyltransferase (EC 2.1.1.130), encoded by 483218.5.443.peg.
- H+ + NADPH + Precorrin 6A -> NADP+ + Precorrin 6B in the cytosol. precorrin-6A reductase (EC 1.3.1.54), encoded by 483218.5.442_15_21_17.peg.
- 2 S-Adenosyl-L-methionine + Precorrin 6B -> 2 S-Adenosyl-L-homocysteine + CO2 + 2 H+ + Precorrin 8 in the cytosol. precorrin-6Y C5,15-methyltransferase (decarboxylating) (EC 2.1.1.132), encoded by 483218.5.442_15_21_17.peg.
- H+ + Precorrin 8 -> Hydrogenobyrinate in the cytosol. precorrin-8X methylmutase (EC 5.4.1.2), encoded by 483218.5.632.peg.
- 2 ATP + 2 L-glutamine + H2O + Hydrogenobyrinate -> 2 ADP + 2 L-glutamate + H+ + Hydrogenobyrinate a,c diamide + Diphosphate in the cytosol. Hydrogenobyrinate  <=> Hydrogenobyrinate a,c diamide (EC 6.3.5.9, 6.3.5.11), encoded by 483218.5.1158_27.peg or 483218.5.1159.peg.
- N1-(5-Phospho-alpha-D-ribosyl)-5,6-dimethylbenzimidazole + H2O -> phosphate + N1-(alpha-D-ribosyl)-5,6-dimethylbenzimidazole in the cytosol. alpha-ribazole 5-phosphate phosphatase (EC 3.1.3.-), encoded by 483218.5.peg.1164.